CRISPR-Cas system in Fluviicola taffensis DSM 16823

Genome GCF_000194605.1 (Bacteroidota); 2 of 46 orthologous groups present.

- Cas1, CRISPR-Cas system-associated integrase Cas1 (COG1518): FLUTA_RS15710 (WP_013687885.1, 296 aa)
- Cas9, CRISPR-Cas system type-II protein Cas9 (COG3513): FLUTA_RS15725 (WP_013687888.1, 1458 aa)
Not found in this genome: Cas3 (COG1203), Csm5 (COG1332), Cmr4 (COG1336), Csm3 (COG1337), Cas2 (COG1343), Cas10 (COG1353), Cmr1 (COG1367), Csm2 (COG1421), Cas4 (COG1468), Csx1 (COG1517), Csm4 (COG1567), Cas6 (COG1583), Cmr6 (COG1604), Cas5 (COG1688), Cmr3 (COG1769), Cas7 (COG1857), Cas3 (COG2254), Cmr5 (COG3337), Csa3 (COG3415), Cas7 (COG3649), Csm6 (COG4006), Cas4 (COG4343), Cas6a (COG5551), Cas10d (COG5930), Cas12a (COG5931), Cas3f (COG5932), Cas5f (COG5933), Cas6e (COG5934), Cas6f (COG5935), Cas7f (COG5936), Cas8a4 (COG5937), Cas8b1 (COG5938), Cas8b2 (COG5939), Cas8b3 (COG5940), Cas8c (COG5941), Cas8e (COG5942), Cas8f (COG5943), Cas8g1 (COG5944), Csb1gr7 (COG5945), Csb5gr5 (COG5946), Csc1gr5 (COG5947), Csc2gr7 (COG5948), Cse2gr11 (COG5949), Csx10gr5 (COG5950)
